Photosynthesis > photophosphorylation > photosystem II > photosynthetic acclimation > thylakoid grana stacking
Medicago truncatula, MapMan bin assignment (PLAZA 5.0)

Identifier: 1.1.1.5.4
Parent bin: Photosynthesis > photophosphorylation > photosystem II > photosynthetic acclimation
Child terms with annotated genes: Photosynthesis > photophosphorylation > photosystem II > photosynthetic acclimation > thylakoid grana stacking > regulatory factor (RIQ) (2); Photosynthesis > photophosphorylation > photosystem II > photosynthetic acclimation > thylakoid grana stacking > regulatory factor (CURT) (5)

Photosynthesis > photophosphorylation > photosystem II > photosynthetic acclimation > thylakoid grana stacking > regulatory factor (RIQ) (2):
Medtr3g026020 Medtr4g089080

Photosynthesis > photophosphorylation > photosystem II > photosynthetic acclimation > thylakoid grana stacking > regulatory factor (CURT) (5):
Medtr7g118290, Medtr7g116795, Medtr5g032440, Medtr4g013200, Medtr8g024180
